Pathway: African trypanosomiasis - Antechinus flavipes (yellow-footed antechinus)
KEGG pathway afz05143
Organism: Antechinus flavipes (yellow-footed antechinus) (Eukaryotes > Animals > Mammals > other Metatheria)
Projected from a reference pathway through KEGG orthologs, so not all of it need apply to this organism.
Class: Human Diseases > Infectious disease: parasitic

Interactions and regulation (reference wiring, genes placed by orthology):
Key: -> activation, -| inhibition, => induced expression, =| repressed expression, --- binding, -+- dissociation, ..> indirect effect, -/- lost interaction, ... state change.
TNF => VCAM1; SELE
FASLG -> FAS (binding/association)
TLR9 -> MYD88
THOP1 -| KNG1
F2RL1 -> 127541331 [GNAQ]
127541331 [GNAQ] -> PLCB3 group (PLCB3, PLCB4, PLCB1, PLCB2) (indirect effect)
PLCB3 group -> PRKCA/PRKCB/PRKCG (indirect effect) via Calcium cation

Genes:
THOP1 (127545129): thimet oligopeptidase [K01392; EC 3.4.24.15]
PRKCA (127560569): protein kinase C alpha type [K02677; EC 2.7.11.13]
TNF (127559172): tumor necrosis factor superfamily, member 2 [K03156]
KNG1 (127558388): kininogen [K03898]
F2RL1 (127558715): coagulation factor II (thrombin) receptor-like 1 [K04234]
FASLG (127562897): tumor necrosis factor ligand superfamily member 6 isoform X1 [K04389]
FAS (127552171): LOW QUALITY PROTEIN: tumor necrosis factor receptor superfamily member 6 [K04390]
IL1B (127547601): interleukin 1 beta [K04519]
127541331: guanine nucleotide-binding protein G(q) subunit alpha [K04634]
IFNG (127564234): interferon gamma [K04687]
MYD88 (127550351): myeloid differentiation primary response protein MyD88 [K04729]
IL12A (127557721): interleukin 12A [K05406]
IL12B (127546715): interleukin 12B [K05425]
IL10 (127561582): interleukin-10 [K05443]
127554992: interleukin-18-like [K05482]
127557357: interleukin-18-like [K05482]
PLCB3 (127539641): 1-phosphatidylinositol 4,5-bisphosphate phosphodiesterase beta-3 isoform X1 [K05858; EC 3.1.4.11]
PLCB4 (127548499): 1-phosphatidylinositol 4,5-bisphosphate phosphodiesterase beta-4 isoform X1 [K05858; EC 3.1.4.11]
PLCB1 (127548500): 1-phosphatidylinositol 4,5-bisphosphate phosphodiesterase beta-1 isoform X1 [K05858; EC 3.1.4.11]
PLCB2 (127549225): 1-phosphatidylinositol 4,5-bisphosphate phosphodiesterase beta-2 isoform X1 [K05858; EC 3.1.4.11]
LAMA4 (127562107): laminin, alpha 4 [K06241]
SELE (127561616): LOW QUALITY PROTEIN: E-selectin [K06494]
VCAM1 (127559451): vascular cell adhesion protein 1 isoform X1 [K06527]
APOA1 (127555024): apolipoprotein A-I [K08757]
TLR9 (127554011): toll-like receptor 9 [K10161]
NPPA (127558173): natriuretic peptide A [K12334]
PRKCB (127541963): protein kinase C beta type isoform X1 [K19662; EC 2.7.11.13]
PRKCG (127556522): protein kinase C gamma type [K19663; EC 2.7.11.13]
